Organism: Oryza brachyantha
Source: MapMan bin assignment (PLAZA 5.0)

Genes assigned to this bin (2):
- LOC102706417 (fructose-bisphosphate aldolase, chloroplastic)
- OB01G11190

MapMan bin: Carbohydrate metabolism > plastidial glycolysis > fructose-1,6-bisphosphate aldolase
Identifier: 3.12.2
Parent bin: Carbohydrate metabolism > plastidial glycolysis
